Carbohydrate-active enzymes of one genome, by CAZy family (locus or protein name [GenBank protein]).
Glycoside Hydrolases (GH) in 85 proteins; GlycosylTransferases (GT) in 222 proteins; Carbohydrate Esterases (CE) in 2 proteins; Auxiliary Activitys (AA) in 4 proteins; Carbohydrate-Binding Modules (CBM) in 22 proteins

GH2
  SBOV1_LOCUS4999 [CAH8573587.1]
  SBOV2_LOCUS5056 [CAH8569188.1]
GH3
  SBOV1_LOCUS7967 [CAH8649795.1]
  SBOV2_LOCUS8068 [CAH8644204.1]
GH5
  SBOV2_LOCUS6934 (fragment) [CAH8614361.1]
  SBOV2_LOCUS6933 [CAH8614348.1]
  SBOV2_LOCUS6292 (fragment) [CAH8600470.1]
  SBOV2_LOCUS6288 (fragment) [CAH8600381.1]
  SBOV1_LOCUS6861 (fragment) [CAH8619828.1]
  SBOV1_LOCUS6862 (fragment) [CAH8619842.1]
  SBOV1_LOCUS6209 (fragment) [CAH8605530.1]
  SBOV1_LOCUS6204 (fragment) [CAH8605406.1]
GH13
  SBOV2_LOCUS3195 (fragment) [CAH8520892.1]
  SBOV2_LOCUS3376 [CAH8524966.1]
  SBOV2_LOCUS2796 (fragment) [CAH8509082.1]
  SBOV2_LOCUS2798 (fragment) [CAH8509128.1]
  SBOV2_LOCUS5694 (fragment) [CAH8585574.1]
  SBOV1_LOCUS5651 (fragment) [CAH8590708.1]
  SBOV1_LOCUS3347 (fragment) [CAH8528477.1]
  SBOV1_LOCUS5648 (fragment) [CAH8590599.1]
  SBOV1_LOCUS2773 (fragment) [CAH8512024.1]
  SBOV1_LOCUS3155 (fragment) [CAH8523301.1]
  SBOV1_LOCUS5654 (fragment) [CAH8590772.1]
  SBOV2_LOCUS5691 (fragment) [CAH8585494.1]
  SBOV2_LOCUS5697 (fragment) [CAH8585665.1]
  SBOV1_LOCUS2770 (fragment) [CAH8511954.1]
GH13+GH133
  SBOV2_LOCUS7816 [CAH8636078.1]
  SBOV1_LOCUS7706 [CAH8641282.1]
GH20
  SBOV1_LOCUS7735 [CAH8642168.1]
  SBOV2_LOCUS7845 [CAH8636727.1]
  SBOV1_LOCUS5715 [CAH8592351.1]
  SBOV2_LOCUS5754 [CAH8587003.1]
GH27
  SBOV2_LOCUS6353 [CAH8601536.1]
  SBOV2_LOCUS6357 [CAH8601592.1]
  SBOV2_LOCUS6355 [CAH8601561.1]
  SBOV2_LOCUS6354 [CAH8601547.1]
  SBOV2_LOCUS6352 [CAH8601522.1]
  SBOV2_LOCUS6356 [CAH8601575.1]
  SBOV1_LOCUS6281 [CAH8606921.1]
  SBOV1_LOCUS6277 [CAH8606867.1]
  SBOV1_LOCUS6280 [CAH8606907.1]
  SBOV1_LOCUS6276 [CAH8606852.1]
  SBOV1_LOCUS6275 [CAH8606837.1]
  SBOV1_LOCUS6278 [CAH8606884.1]
  SBOV1_LOCUS6279 (fragment) [CAH8606893.1]
GH29
  SBOV1_LOCUS9258 [CAH8675288.1]
  SBOV2_LOCUS9366 [CAH8672337.1]
GH31
  SBOV2_LOCUS3857 [CAH8537254.1]
  SBOV2_LOCUS1665 [CAH8477868.1]
  SBOV2_LOCUS1666 [CAH8477884.1]
  SBOV1_LOCUS1686 [CAH8479914.1]
  SBOV1_LOCUS3782 [CAH8539878.1]
  SBOV1_LOCUS1685 [CAH8479898.1]
GH35
  SBOV1_LOCUS8097 (fragment) [CAH8653729.1]
  SBOV2_LOCUS8199 (fragment) [CAH8647833.1]
GH38
  SBOV2_LOCUS6117 [CAH8596362.1]
  SBOV2_LOCUS9451 [CAH8673328.1]
  SBOV1_LOCUS9339 [CAH8675899.1]
  SBOV2_LOCUS9455 [CAH8673377.1]
  SBOV1_LOCUS9343 [CAH8675935.1]
  SBOV1_LOCUS6045 [CAH8601524.1]
GH47
  SBOV2_LOCUS3347 [CAH8524279.1]
  SBOV2_LOCUS4566 [CAH8555783.1]
  SBOV1_LOCUS8657 [CAH8666478.1]
  SBOV1_LOCUS4880 [CAH8570723.1]
  SBOV1_LOCUS4480 (fragment) [CAH8558910.1]
  SBOV1_LOCUS3319 [CAH8527964.1]
  SBOV2_LOCUS8762 [CAH8661517.1]
  SBOV2_LOCUS4941 [CAH8566707.1]
GH63
  SBOV1_LOCUS5102 [CAH8576327.1]
  SBOV2_LOCUS5153 [CAH8572077.1]
GH84
  SBOV2_LOCUS933 [CAH8457040.1]
  SBOV1_LOCUS963 [CAH8457102.1]
GH85
  SBOV1_LOCUS9067 [CAH8673424.1]
  SBOV2_LOCUS9161 [CAH8669119.1]
GH99
  SBOV2_LOCUS6853 [CAH8612565.1]
  SBOV1_LOCUS6773 [CAH8618154.1]
GH116
  SBOV1_LOCUS5339 [CAH8583327.1]
  SBOV2_LOCUS5392 [CAH8578054.1]
GHnc
  SBOV2_LOCUS3061 [CAH8516678.1]
  SBOV1_LOCUS3022 [CAH8519048.1]
GT1
  SBOV2_LOCUS3178 (fragment) [CAH8520230.1]
  SBOV2_LOCUS3136 (fragment) [CAH8519059.1]
  SBOV1_LOCUS3140 (fragment) [CAH8522798.1]
  SBOV1_LOCUS3098 (fragment) [CAH8521669.1]
GT2
  SBOV2_LOCUS3385 [CAH8525127.1]
  SBOV1_LOCUS5158 (fragment) [CAH8577887.1]
  SBOV1_LOCUS3356 [CAH8528639.1]
  SBOV2_LOCUS5207 [CAH8573564.1]
GT3
  SBOV2_LOCUS3817 [CAH8536068.1]
  SBOV1_LOCUS3745 [CAH8538859.1]
GT4
  SBOV2_LOCUS4096 [CAH8543932.1]
  SBOV2_LOCUS2683 [CAH8506608.1]
  SBOV2_LOCUS1497 [CAH8473343.1]
  SBOV2_LOCUS4568 [CAH8555861.1]
  SBOV1_LOCUS4482 [CAH8558954.1]
  SBOV1_LOCUS1521 [CAH8474701.1]
  SBOV1_LOCUS4021 [CAH8547532.1]
  SBOV1_LOCUS2655 [CAH8509140.1]
GT7
  SBOV2_LOCUS3482 [CAH8528258.1]
  SBOV2_LOCUS5520 (fragment) [CAH8581273.1]
  SBOV1_LOCUS5260 [CAH8581059.1]
  SBOV2_LOCUS5312 [CAH8576078.1]
  SBOV2_LOCUS5523 [CAH8581321.1]
  SBOV2_LOCUS164 (fragment) [CAH8432319.1]
  SBOV1_LOCUS8989 [CAH8672406.1]
  SBOV1_LOCUS5108 [CAH8576519.1]
  SBOV1_LOCUS8397 [CAH8661298.1]
  SBOV2_LOCUS9086 [CAH8667839.1]
  SBOV1_LOCUS5352 [CAH8583749.1]
  SBOV1_LOCUS5465 (fragment) [CAH8586611.1]
  SBOV1_LOCUS8162 [CAH8655361.1]
  SBOV1_LOCUS5464 (fragment) [CAH8586593.1]
  SBOV2_LOCUS8262 [CAH8650009.1]
  SBOV1_LOCUS5466 [CAH8586626.1]
  SBOV1_LOCUS5463 (fragment) [CAH8586576.1]
  SBOV2_LOCUS8495 [CAH8656360.1]
  SBOV1_LOCUS171 (fragment) [CAH8432467.1]
  SBOV2_LOCUS5158 [CAH8572194.1]
  SBOV2_LOCUS7592 [CAH8629896.1]
  SBOV2_LOCUS5405 [CAH8578388.1]
  SBOV1_LOCUS3425 [CAH8531482.1]
  SBOV1_LOCUS7482 (fragment) [CAH8634736.1]
  SBOV2_LOCUS5521 (fragment) [CAH8581288.1]
GT8
  SBOV2_LOCUS6020 (fragment) [CAH8594301.1]
  SBOV2_LOCUS3448 [CAH8527584.1]
  SBOV2_LOCUS6295 (fragment) [CAH8600517.1]
  SBOV2_LOCUS6297 (fragment) [CAH8600548.1]
  SBOV2_LOCUS1252 (fragment) [CAH8465840.1]
  SBOV2_LOCUS2312 (fragment) [CAH8498056.1]
  SBOV2_LOCUS8209 [CAH8648205.1]
  SBOV1_LOCUS2305 (fragment) [CAH8500429.1]
  SBOV1_LOCUS5960 [CAH8599798.1]
  SBOV1_LOCUS8106 [CAH8653975.1]
  SBOV1_LOCUS6217 [CAH8605653.1]
  SBOV1_LOCUS6213 [CAH8605600.1]
  SBOV1_LOCUS1287 (fragment) [CAH8466804.1]
GT8+GT49
  SBOV2_LOCUS3135 (fragment) [CAH8519042.1]
  SBOV1_LOCUS3097 (fragment) [CAH8521652.1]
GT10
  SBOV2_LOCUS1442 [CAH8471909.1]
  SBOV2_LOCUS3447 (fragment) [CAH8527581.1]
  SBOV1_LOCUS7440 [CAH8633774.1]
  SBOV2_LOCUS8986 [CAH8666275.1]
  SBOV2_LOCUS8900 [CAH8664638.1]
  SBOV1_LOCUS8892 [CAH8671135.1]
  SBOV1_LOCUS8803 [CAH8669721.1]
  SBOV2_LOCUS4853 [CAH8564275.1]
  SBOV1_LOCUS4787 [CAH8567847.1]
  SBOV1_LOCUS7444 (fragment) [CAH8633912.1]
  SBOV1_LOCUS1469 [CAH8473199.1]
GT10+GT10
  SBOV2_LOCUS7548 (fragment) [CAH8629085.1]
  SBOV1_LOCUS7439 (fragment) [CAH8633743.1]
GT13
  SBOV2_LOCUS4232 [CAH8547151.1]
  SBOV1_LOCUS4156 [CAH8550932.1]
GT14
  SBOV2_LOCUS906 (fragment) [CAH8456095.1]
  SBOV2_LOCUS767 [CAH8451641.1]
  SBOV2_LOCUS907 (fragment) [CAH8456111.1]
  SBOV2_LOCUS758 [CAH8451495.1]
  SBOV2_LOCUS763 (fragment) [CAH8451573.1]
  SBOV2_LOCUS766 [CAH8451624.1]
  SBOV2_LOCUS762 (fragment) [CAH8451565.1]
  SBOV2_LOCUS908 [CAH8456127.1]
  SBOV1_LOCUS790 (fragment) [CAH8451953.1]
  SBOV1_LOCUS789 (fragment) [CAH8451936.1]
  SBOV1_LOCUS784 [CAH8451846.1]
  SBOV1_LOCUS937 (fragment) [CAH8456481.1]
  SBOV1_LOCUS935 (fragment) [CAH8456447.1]
  SBOV2_LOCUS8220 [CAH8648633.1]
  SBOV1_LOCUS8119 [CAH8654225.1]
  SBOV1_LOCUS936 (fragment) [CAH8456463.1]
  SBOV1_LOCUS785 [CAH8451862.1]
  SBOV1_LOCUS938 [CAH8456497.1]
  SBOV1_LOCUS793 [CAH8452175.1]
  SBOV1_LOCUS794 [CAH8452193.1]
GT16
  SBOV2_LOCUS4933 (fragment) [CAH8566472.1]
  SBOV1_LOCUS4873 [CAH8570504.1]
GT18
  SBOV2_LOCUS1974 [CAH8485940.1]
  SBOV2_LOCUS1975 [CAH8485961.1]
  SBOV2_LOCUS1971 [CAH8485898.1]
  SBOV1_LOCUS1984 [CAH8487653.1]
  SBOV1_LOCUS1981 [CAH8487614.1]
GT21
  SBOV2_LOCUS5378 [CAH8577598.1]
  SBOV1_LOCUS8539 [CAH8664081.1]
  SBOV1_LOCUS5326 [CAH8582842.1]
  SBOV2_LOCUS8637 [CAH8659254.1]
GT22
  SBOV2_LOCUS3505 [CAH8528591.1]
  SBOV2_LOCUS3255 [CAH8522396.1]
  SBOV1_LOCUS8065 [CAH8652522.1]
  SBOV2_LOCUS8282 (fragment) [CAH8650624.1]
  SBOV1_LOCUS3217 (fragment) [CAH8525120.1]
  SBOV1_LOCUS3442 [CAH8531756.1]
  SBOV2_LOCUS8167 (fragment) [CAH8646621.1]
  SBOV1_LOCUS8186 (fragment) [CAH8655902.1]
  SBOV1_LOCUS3218 (fragment) [CAH8525136.1]
GT23
  SBOV2_LOCUS3483 [CAH8528273.1]
  SBOV2_LOCUS3444 (fragment) [CAH8527539.1]
  SBOV2_LOCUS3289 [CAH8522976.1]
  SBOV2_LOCUS3466 (fragment) [CAH8527915.1]
  SBOV2_LOCUS3288 (fragment) [CAH8523040.1]
  SBOV2_LOCUS3445 (fragment) [CAH8527557.1]
  SBOV1_LOCUS3261 [CAH8526499.1]
  SBOV1_LOCUS3426 (fragment) [CAH8531499.1]
  SBOV1_LOCUS3406 [CAH8531163.1]
GT24
  SBOV2_LOCUS2410 [CAH8499586.1]
  SBOV1_LOCUS2389 [CAH8502198.1]
GT25
  SBOV1_LOCUS8696 [CAH8667322.1]
  SBOV2_LOCUS8799 [CAH8662370.1]
GT27
  SBOV2_LOCUS2249 [CAH8490816.1]
  SBOV1_LOCUS2241 [CAH8492163.1]
  SBOV2_LOCUS7901 [CAH8638583.1]
  SBOV2_LOCUS5598 [CAH8583453.1]
  SBOV1_LOCUS5540 [CAH8588561.1]
GT27+CBM13
  SBOV2_LOCUS2068 [CAH8487947.1]
  SBOV1_LOCUS2071 [CAH8489339.1]
  SBOV1_LOCUS7794 [CAH8643903.1]
  SBOV1_LOCUS7508 [CAH8635278.1]
  SBOV2_LOCUS7620 [CAH8630501.1]
GT31
  SBOV2_LOCUS1565 [CAH8475265.1]
  SBOV2_LOCUS2898 [CAH8511458.1]
  SBOV2_LOCUS1558 [CAH8475127.1]
  SBOV2_LOCUS1559 [CAH8475143.1]
  SBOV2_LOCUS357 (fragment) [CAH8437615.1]
  SBOV2_LOCUS4970 (fragment) [CAH8567214.1]
  SBOV2_LOCUS8894 (fragment) [CAH8664561.1]
  SBOV1_LOCUS8802 (fragment) [CAH8669711.1]
  SBOV1_LOCUS8797 (fragment) [CAH8669660.1]
  SBOV1_LOCUS4923 [CAH8571788.1]
  SBOV1_LOCUS361 (fragment) [CAH8437600.1]
  SBOV1_LOCUS8798 (fragment) [CAH8669670.1]
  SBOV2_LOCUS4773 [CAH8562131.1]
  SBOV2_LOCUS4772 [CAH8562094.1]
  SBOV1_LOCUS4911 (fragment) [CAH8571398.1]
  SBOV1_LOCUS8800 (fragment) [CAH8669690.1]
  SBOV2_LOCUS4983 [CAH8567446.1]
  SBOV1_LOCUS7517 [CAH8635463.1]
  SBOV1_LOCUS4696 (fragment) [CAH8565192.1]
  SBOV1_LOCUS1578 [CAH8476577.1]
  SBOV1_LOCUS4697 (fragment) [CAH8565214.1]
  SBOV1_LOCUS1583 [CAH8476713.1]
  SBOV2_LOCUS7628 [CAH8630699.1]
  SBOV2_LOCUS7626 [CAH8630677.1]
  SBOV2_LOCUS8899 (fragment) [CAH8664627.1]
  SBOV1_LOCUS2864 [CAH8514391.1]
  SBOV1_LOCUS8801 (fragment) [CAH8669700.1]
  SBOV2_LOCUS8897 (fragment) [CAH8664594.1]
  SBOV1_LOCUS1577 [CAH8476565.1]
  SBOV1_LOCUS7516 [CAH8635448.1]
  SBOV1_LOCUS8799 (fragment) [CAH8669680.1]
GT31+GT31
  SBOV2_LOCUS8898 (fragment) [CAH8664605.1]
GT33
  SBOV2_LOCUS8948 [CAH8665571.1]
  SBOV1_LOCUS8851 [CAH8670596.1]
GT35
  SBOV1_LOCUS9192 [CAH8674726.1]
  SBOV2_LOCUS9294 [CAH8671202.1]
  SBOV2_LOCUS9295 [CAH8671250.1]
  SBOV1_LOCUS9193 [CAH8674747.1]
GT41
  SBOV2_LOCUS2678 [CAH8506457.1]
  SBOV1_LOCUS2650 [CAH8509038.1]
GT43
  SBOV2_LOCUS1127 [CAH8462469.1]
  SBOV1_LOCUS1157 (fragment) [CAH8463099.1]
GT47+GT64
  SBOV2_LOCUS1412 [CAH8471023.1]
  SBOV2_LOCUS482 [CAH8440977.1]
  SBOV2_LOCUS2948 [CAH8512996.1]
  SBOV1_LOCUS1439 [CAH8472154.1]
  SBOV1_LOCUS2915 [CAH8515826.1]
  SBOV1_LOCUS486 [CAH8441158.1]
GT50
  SBOV2_LOCUS3031 [CAH8515624.1]
  SBOV1_LOCUS2991 [CAH8518180.1]
GT57
  SBOV2_LOCUS2980 [CAH8513948.1]
  SBOV1_LOCUS5501 [CAH8587579.1]
  SBOV1_LOCUS2943 [CAH8516637.1]
  SBOV2_LOCUS5560 [CAH8582501.1]
GT58
  SBOV2_LOCUS4094 [CAH8543864.1]
  SBOV1_LOCUS4019 [CAH8547490.1]
GT59
  SBOV2_LOCUS6681 (fragment) [CAH8608728.1]
  SBOV1_LOCUS6591 [CAH8613732.1]
GT61
  SBOV2_LOCUS7243 [CAH8621630.1]
  SBOV1_LOCUS7173 [CAH8627107.1]
GT65
  SBOV2_LOCUS2625 [CAH8504917.1]
  SBOV1_LOCUS2595 (fragment) [CAH8507649.1]
GT66
  SBOV2_LOCUS2217 [CAH8490339.1]
  SBOV2_LOCUS6465 [CAH8603761.1]
  SBOV1_LOCUS2217 [CAH8491912.1]
  SBOV1_LOCUS6384 [CAH8609098.1]
GT68
  SBOV2_LOCUS2197 [CAH8490023.1]
  SBOV1_LOCUS2199 [CAH8491592.1]
GT76
  SBOV2_LOCUS4585 [CAH8556351.1]
  SBOV1_LOCUS4500 [CAH8559306.1]
  SBOV1_LOCUS4495 [CAH8559243.1]
GT98
  SBOV2_LOCUS280 [CAH8435154.1]
  SBOV1_LOCUS279 [CAH8435211.1]
GT105
  SBOV2_LOCUS8187 (fragment) [CAH8647484.1]
  SBOV1_LOCUS8084 (fragment) [CAH8653365.1]
  SBOV1_LOCUS8085 [CAH8653379.1]
GTnc
  SBOV2_LOCUS8812 [CAH8662688.1]
  SBOV1_LOCUS8710 [CAH8667675.1]
CE9
  SBOV2_LOCUS1133 (fragment) [CAH8462565.1]
  SBOV1_LOCUS1163 (fragment) [CAH8463207.1]
AA3
  SBOV2_LOCUS8417 [CAH8654260.1]
  SBOV1_LOCUS8320 [CAH8659554.1]
AAnc
  SBOV1_LOCUS7644 (fragment) [CAH8639047.1]
  SBOV2_LOCUS7751 (fragment) [CAH8634070.1]
CBM13
  SBOV2_LOCUS2070 (fragment) [CAH8487970.1]
CBM21
  SBOV2_LOCUS2409 [CAH8499570.1]
  SBOV2_LOCUS2408 [CAH8499556.1]
  SBOV2_LOCUS4521 [CAH8554937.1]
  SBOV1_LOCUS4435 [CAH8558045.1]
  SBOV1_LOCUS8702 [CAH8667541.1]
  SBOV2_LOCUS8805 [CAH8662585.1]
CBM48
  SBOV2_LOCUS220 [CAH8433686.1]
  SBOV2_LOCUS9203 [CAH8669638.1]
  SBOV2_LOCUS219 (fragment) [CAH8433653.1]
  SBOV1_LOCUS224 (fragment) [CAH8433895.1]
  SBOV1_LOCUS225 [CAH8433911.1]
  SBOV1_LOCUS9106 [CAH8673892.1]
CBM48+GH13
  SBOV2_LOCUS1611 [CAH8476553.1]
  SBOV1_LOCUS1628 [CAH8478188.1]
CBM57
  SBOV2_LOCUS1040 [CAH8460061.1]
  SBOV1_LOCUS1067 [CAH8460102.1]

The entry described above is Schistosoma bovis.